Organism: Sphaerotilus mobilis. Proteins placed by automatic annotation (unreviewed entries).

Member: aldose 1-epimerase (EC 5.1.3.3). Genes: EV685_2047 (A0A4V2EW31)
  alpha-D-glucose = beta-D-glucose [RHEA:10264]

Pathway: hexose metabolism (carbohydrate metabolism) in Sphaerotilus mobilis.
